LPS lipid A biosynthesis in Actinomadura latina

Class: Bacterial outer membrane biogenesis. Proteins placed by automatic annotation (unreviewed entries).

Member: UDP-N-acetylglucosamine diphosphorylase (EC 2.7.7.23); glucosamine-1-phosphate N-acetyltransferase (EC 2.3.1.157). Genes: glmU (HGB48_26825, A0A846Z307)
  N-acetyl-alpha-D-glucosamine 1-phosphate + UTP + H(+) = UDP-N-acetyl-alpha-D-glucosamine + diphosphate [RHEA:13509]
  alpha-D-glucosamine 1-phosphate + acetyl-CoA = N-acetyl-alpha-D-glucosamine 1-phosphate + CoA + H(+) [RHEA:13725]
